Organism: Amborella trichopoda
Source: MapMan bin assignment (PLAZA 5.0)

Genes assigned to this bin (5):
ATR0602G013, ATR0075G012, ATR0697G091, ATR0618G065, ATR0829G221

MapMan bin: Protein homeostasis > ubiquitin-proteasome system > ubiquitin-fold protein conjugation > ubiquitin conjugation (ubiquitylation) > ubiquitin-ligase E3 activities > RING-domain E3 ligase activities > E3 ubiquitin ligase (SINA)
Identifier: 19.2.2.1.4.3.5
Parent bin: Protein homeostasis > ubiquitin-proteasome system > ubiquitin-fold protein conjugation > ubiquitin conjugation (ubiquitylation) > ubiquitin-ligase E3 activities > RING-domain E3 ligase activities
